A KEGG organism pathway
Organism: Rickettsia philipii (Prokaryotes > Bacteria > Alphaproteobacteria > Rickettsia)
The steps and any description are KEGG's general ones. This genome's genes are matched to them by orthology.

[Reaction sequence 1]
Step 1: Acetyl-[acyl-carrier protein] + Malonyl-[acyl-carrier protein] => Acetoacetyl-[acp]. Acetyl-[acyl-carrier protein] + Malonyl-[acyl-carrier protein] <=> Acetoacetyl-[acp] + CO2 + Acyl-carrier protein (R04355, EC 2.3.1.179). Catalysed by 3-oxoacyl-[acyl-carrier-protein] synthase II: RSA_06545.
Step 2: Acetoacetyl-[acp] <=> (3R)-3-Hydroxybutanoyl-[acyl-carrier protein]. (3R)-3-Hydroxybutanoyl-[acyl-carrier protein] + NADP+ <=> Acetoacetyl-[acp] + NADPH + H+ (R04533, EC 1.1.1.100). Catalysed by 3-oxoacyl-[acyl-carrier protein] reductase: fabG (RSA_06535).
Step 3: (3R)-3-Hydroxybutanoyl-[acyl-carrier protein] <=> But-2-enoyl-[acyl-carrier protein]. (3R)-3-Hydroxybutanoyl-[acyl-carrier protein] <=> But-2-enoyl-[acyl-carrier protein] + H2O (R04428, EC 4.2.1.59). Catalysed by 3-hydroxyacyl-[acyl-carrier-protein] dehydratase: fabZ (RSA_00040).
Step 4: But-2-enoyl-[acyl-carrier protein] <=> Butyryl-[acp]. Butyryl-[acp] + NAD+ <=> But-2-enoyl-[acyl-carrier protein] + NADH + H+ (R04429, EC 1.3.1.9). Catalysed by enoyl-[acyl-carrier protein] reductase I: RSA_02740. Alternatively: Butyryl-[acp] + NADP+ <=> But-2-enoyl-[acyl-carrier protein] + NADPH + H+ (R04430, EC 1.3.1.10). Catalysed by enoyl-[acyl-carrier protein] reductase I: RSA_02740.
Step 5: Butyryl-[acp] + Malonyl-[acyl-carrier protein] => 3-Oxohexanoyl-[acp]. Butyryl-[acp] + Malonyl-[acyl-carrier protein] <=> 3-Oxohexanoyl-[acp] + CO2 + Acyl-carrier protein (R04952, EC 2.3.1.179). Catalysed by 3-oxoacyl-[acyl-carrier-protein] synthase II: RSA_06545.
Step 6: 3-Oxohexanoyl-[acp] <=> (3R)-3-Hydroxyhexanoyl-[acyl-carrier protein]. (3R)-3-Hydroxyhexanoyl-[acyl-carrier protein] + NADP+ <=> 3-Oxohexanoyl-[acp] + NADPH + H+ (R04953, EC 1.1.1.100). Catalysed by 3-oxoacyl-[acyl-carrier protein] reductase: fabG.
Step 7: (3R)-3-Hydroxyhexanoyl-[acyl-carrier protein] <=> trans-Hex-2-enoyl-[acp]. (3R)-3-Hydroxyhexanoyl-[acyl-carrier protein] <=> trans-Hex-2-enoyl-[acp] + H2O (R04954, EC 4.2.1.59). Catalysed by 3-hydroxyacyl-[acyl-carrier-protein] dehydratase: fabZ.
Step 8: trans-Hex-2-enoyl-[acp] <=> Hexanoyl-[acp]. Hexanoyl-[acp] + NAD+ <=> trans-Hex-2-enoyl-[acp] + NADH + H+ (R04955, EC 1.3.1.9). Catalysed by enoyl-[acyl-carrier protein] reductase I: RSA_02740. Alternatively: Hexanoyl-[acp] + NADP+ <=> trans-Hex-2-enoyl-[acp] + NADPH + H+ (R04956, EC 1.3.1.10). Catalysed by enoyl-[acyl-carrier protein] reductase I: RSA_02740.
Step 9: Hexanoyl-[acp] + Malonyl-[acyl-carrier protein] => 3-Oxooctanoyl-[acp]. Hexanoyl-[acp] + Malonyl-[acyl-carrier protein] <=> 3-Oxooctanoyl-[acp] + CO2 + Acyl-carrier protein (R04957, EC 2.3.1.179). Catalysed by 3-oxoacyl-[acyl-carrier-protein] synthase II: RSA_06545.
Step 10: 3-Oxooctanoyl-[acp] <=> (3R)-3-Hydroxyoctanoyl-[acyl-carrier protein]. (3R)-3-Hydroxyoctanoyl-[acyl-carrier protein] + NADP+ <=> 3-Oxooctanoyl-[acp] + NADPH + H+ (R04536, EC 1.1.1.100). Catalysed by 3-oxoacyl-[acyl-carrier protein] reductase: fabG.
Step 11: (3R)-3-Hydroxyoctanoyl-[acyl-carrier protein] <=> trans-Oct-2-enoyl-[acp]. (3R)-3-Hydroxyoctanoyl-[acyl-carrier protein] <=> trans-Oct-2-enoyl-[acp] + H2O (R04537, EC 4.2.1.59). Catalysed by 3-hydroxyacyl-[acyl-carrier-protein] dehydratase: fabZ.
Step 12: trans-Oct-2-enoyl-[acp] <=> Octanoyl-[acp]. Octanoyl-[acp] + NAD+ <=> trans-Oct-2-enoyl-[acp] + NADH + H+ (R04958, EC 1.3.1.9). Catalysed by enoyl-[acyl-carrier protein] reductase I: RSA_02740. Alternatively: Octanoyl-[acp] + NADP+ <=> trans-Oct-2-enoyl-[acp] + NADPH + H+ (R04959, EC 1.3.1.10). Catalysed by enoyl-[acyl-carrier protein] reductase I: RSA_02740.
Step 13: Octanoyl-[acp] + Malonyl-[acyl-carrier protein] => 3-Oxodecanoyl-[acp]. Octanoyl-[acp] + Malonyl-[acyl-carrier protein] <=> 3-Oxodecanoyl-[acp] + CO2 + Acyl-carrier protein (R04960, EC 2.3.1.179). Catalysed by 3-oxoacyl-[acyl-carrier-protein] synthase II: RSA_06545.
Step 14: 3-Oxodecanoyl-[acp] <=> (3R)-3-Hydroxydecanoyl-[acyl-carrier protein]. (3R)-3-Hydroxydecanoyl-[acyl-carrier protein] + NADP+ <=> 3-Oxodecanoyl-[acp] + NADPH (R04534, EC 1.1.1.100). Catalysed by 3-oxoacyl-[acyl-carrier protein] reductase: fabG.
Step 15: (3R)-3-Hydroxydecanoyl-[acyl-carrier protein] <=> trans-Dec-2-enoyl-[acp]. (3R)-3-Hydroxydecanoyl-[acyl-carrier protein] <=> trans-Dec-2-enoyl-[acp] + H2O (R04535, EC 4.2.1.59). Catalysed by 3-hydroxyacyl-[acyl-carrier-protein] dehydratase: fabZ.
Step 16: trans-Dec-2-enoyl-[acp] <=> Decanoyl-[acp]. Decanoyl-[acp] + NAD+ <=> trans-Dec-2-enoyl-[acp] + NADH + H+ (R04961, EC 1.3.1.9). Catalysed by enoyl-[acyl-carrier protein] reductase I: RSA_02740. Alternatively: Decanoyl-[acp] + NADP+ <=> trans-Dec-2-enoyl-[acp] + NADPH + H+ (R04962, EC 1.3.1.10). Catalysed by enoyl-[acyl-carrier protein] reductase I: RSA_02740.
Step 17: Decanoyl-[acp] + Malonyl-[acyl-carrier protein] => 3-Oxododecanoyl-[acp]. Decanoyl-[acp] + Malonyl-[acyl-carrier protein] <=> 3-Oxododecanoyl-[acp] + CO2 + Acyl-carrier protein (R04963, EC 2.3.1.179). Catalysed by 3-oxoacyl-[acyl-carrier-protein] synthase II: RSA_06545.
Step 18: 3-Oxododecanoyl-[acp] <=> (3R)-3-Hydroxydodecanoyl-[acyl-carrier protein]. (3R)-3-Hydroxydodecanoyl-[acyl-carrier protein] + NADP+ <=> 3-Oxododecanoyl-[acp] + NADPH + H+ (R04964, EC 1.1.1.100). Catalysed by 3-oxoacyl-[acyl-carrier protein] reductase: fabG.
Step 19: (3R)-3-Hydroxydodecanoyl-[acyl-carrier protein] <=> trans-Dodec-2-enoyl-[acp]. (3R)-3-Hydroxydodecanoyl-[acyl-carrier protein] <=> trans-Dodec-2-enoyl-[acp] + H2O (R04965, EC 4.2.1.59). Catalysed by 3-hydroxyacyl-[acyl-carrier-protein] dehydratase: fabZ.
Step 20: trans-Dodec-2-enoyl-[acp] <=> Dodecanoyl-[acyl-carrier protein]. Dodecanoyl-[acyl-carrier protein] + NAD+ <=> trans-Dodec-2-enoyl-[acp] + NADH + H+ (R04724, EC 1.3.1.9). Catalysed by enoyl-[acyl-carrier protein] reductase I: RSA_02740. Alternatively: Dodecanoyl-[acyl-carrier protein] + NADP+ <=> trans-Dodec-2-enoyl-[acp] + NADPH + H+ (R04725, EC 1.3.1.10). Catalysed by enoyl-[acyl-carrier protein] reductase I: RSA_02740.
Step 21: Dodecanoyl-[acyl-carrier protein] + Malonyl-[acyl-carrier protein] => 3-Oxotetradecanoyl-[acp]. Dodecanoyl-[acyl-carrier protein] + Malonyl-[acyl-carrier protein] <=> 3-Oxotetradecanoyl-[acp] + CO2 + Acyl-carrier protein (R04726, EC 2.3.1.179). Catalysed by 3-oxoacyl-[acyl-carrier-protein] synthase II: RSA_06545.
Step 22: 3-Oxotetradecanoyl-[acp] <=> (3R)-3-Hydroxytetradecanoyl-[acyl-carrier protein]. (3R)-3-Hydroxytetradecanoyl-[acyl-carrier protein] + NADP+ <=> 3-Oxotetradecanoyl-[acp] + NADPH + H+ (R04566, EC 1.1.1.100). Catalysed by 3-oxoacyl-[acyl-carrier protein] reductase: fabG.
Step 23: (3R)-3-Hydroxytetradecanoyl-[acyl-carrier protein] <=> trans-Tetradec-2-enoyl-[acp]. (3R)-3-Hydroxytetradecanoyl-[acyl-carrier protein] <=> trans-Tetradec-2-enoyl-[acp] + H2O (R04568, EC 4.2.1.59). Catalysed by 3-hydroxyacyl-[acyl-carrier-protein] dehydratase: fabZ.
Step 24: trans-Tetradec-2-enoyl-[acp] <=> Tetradecanoyl-[acp]. Tetradecanoyl-[acp] + NAD+ <=> trans-Tetradec-2-enoyl-[acp] + NADH + H+ (R04966, EC 1.3.1.9). Catalysed by enoyl-[acyl-carrier protein] reductase I: RSA_02740. Alternatively: Tetradecanoyl-[acp] + NADP+ <=> trans-Tetradec-2-enoyl-[acp] + NADPH + H+ (R04967, EC 1.3.1.10). Catalysed by enoyl-[acyl-carrier protein] reductase I: RSA_02740.
Step 25: Tetradecanoyl-[acp] + Malonyl-[acyl-carrier protein] => 3-Oxohexadecanoyl-[acp]. Tetradecanoyl-[acp] + Malonyl-[acyl-carrier protein] <=> 3-Oxohexadecanoyl-[acp] + CO2 + Acyl-carrier protein (R04968, EC 2.3.1.179). Catalysed by 3-oxoacyl-[acyl-carrier-protein] synthase II: RSA_06545.
Step 26: 3-Oxohexadecanoyl-[acp] <=> (3R)-3-Hydroxypalmitoyl-[acyl-carrier protein]. (3R)-3-Hydroxypalmitoyl-[acyl-carrier protein] + NADP+ <=> 3-Oxohexadecanoyl-[acp] + NADPH + H+ (R04543, EC 1.1.1.100). Catalysed by 3-oxoacyl-[acyl-carrier protein] reductase: fabG.
Step 27: (3R)-3-Hydroxypalmitoyl-[acyl-carrier protein] <=> trans-Hexadec-2-enoyl-[acp]. (3R)-3-Hydroxypalmitoyl-[acyl-carrier protein] <=> trans-Hexadec-2-enoyl-[acp] + H2O (R04544, EC 4.2.1.59). Catalysed by 3-hydroxyacyl-[acyl-carrier-protein] dehydratase: fabZ.
Step 28: trans-Hexadec-2-enoyl-[acp] <=> Hexadecanoyl-[acp]. Hexadecanoyl-[acp] + NAD+ <=> trans-Hexadec-2-enoyl-[acp] + NADH + H+ (R04969, EC 1.3.1.9). Catalysed by enoyl-[acyl-carrier protein] reductase I: RSA_02740. Alternatively: Hexadecanoyl-[acp] + NADP+ <=> trans-Hexadec-2-enoyl-[acp] + NADPH + H+ (R04970, EC 1.3.1.10). Catalysed by enoyl-[acyl-carrier protein] reductase I: RSA_02740.

[Reaction sequence 2 (genes listed for only part of it)]
Step 1: Acetyl-CoA <=> Malonyl-CoA. Reaction R00742. No gene is listed for this step.
Step 2: Malonyl-CoA => Malonyl-[acyl-carrier protein]. Malonyl-CoA + Acyl-carrier protein <=> CoA + Malonyl-[acyl-carrier protein] (R01626, EC 2.3.1.39). Catalysed by [acyl-carrier-protein] S-malonyltransferase: RSA_06215.
Step 3: From the substrate of step 1: Acetyl-CoA => Acetyl-[acyl-carrier protein]. Reaction R01624. No gene is listed for this step.
Step 4: Acetyl-[acyl-carrier protein] + Malonyl-[acyl-carrier protein] => Acetoacetyl-[acp]. Reaction R04355 (RSA_06545), as in step 1 of reaction sequence 1.
- Alternative to steps 3-4: Acetyl-CoA + Malonyl-[acyl-carrier protein] => Acetoacetyl-[acp]. Acetyl-CoA + Malonyl-[acyl-carrier protein] <=> Acetoacetyl-[acp] + CoA + CO2 (R10707, EC 2.3.1.180). Catalysed by 3-oxoacyl-[acyl-carrier-protein] synthase III: RSA_06605.

[Further reactions]
- Acyl-[acyl-carrier protein] + Malonyl-[acyl-carrier protein] => 3-Oxoacyl-[acyl-carrier protein]. Acyl-[acyl-carrier protein] + Malonyl-[acyl-carrier protein] <=> 3-Oxoacyl-[acyl-carrier protein] + CO2 + Acyl-carrier protein (R02768, EC 2.3.1.179). Catalysed by 3-oxoacyl-[acyl-carrier-protein] synthase II: RSA_06545.
- 3-Oxoacyl-[acyl-carrier protein] <=> (3R)-3-Hydroxyacyl-[acyl-carrier protein]. (3R)-3-Hydroxyacyl-[acyl-carrier protein] + NADP+ <=> 3-Oxoacyl-[acyl-carrier protein] + NADPH + H+ (R02767, EC 1.1.1.100). Catalysed by 3-oxoacyl-[acyl-carrier protein] reductase: fabG.
- (3R)-3-Hydroxyacyl-[acyl-carrier protein] <=> trans-2,3-Dehydroacyl-[acyl-carrier protein]. (3R)-3-Hydroxyacyl-[acyl-carrier protein] <=> trans-2,3-Dehydroacyl-[acyl-carrier protein] + H2O (R10208, EC 4.2.1.59). Catalysed by 3-hydroxyacyl-[acyl-carrier-protein] dehydratase: fabZ.
- trans-2,3-Dehydroacyl-[acyl-carrier protein] <=> Acyl-[acyl-carrier protein]. Acyl-[acyl-carrier protein] + NAD+ <=> trans-2,3-Dehydroacyl-[acyl-carrier protein] + NADH + H+ (R01403, EC 1.3.1.9). Catalysed by enoyl-[acyl-carrier protein] reductase I: RSA_02740.
- trans-2,3-Dehydroacyl-[acyl-carrier protein] <=> Acyl-[acyl-carrier protein]. Acyl-[acyl-carrier protein] + NADP+ <=> trans-2,3-Dehydroacyl-[acyl-carrier protein] + NADPH + H+ (R01404, EC 1.3.1.10). Catalysed by enoyl-[acyl-carrier protein] reductase I: RSA_02740.
- Hexadecanoyl-[acp] + Malonyl-[acyl-carrier protein] => 3-Oxostearoyl-[acp]. Hexadecanoyl-[acp] + Malonyl-[acyl-carrier protein] <=> 3-Oxostearoyl-[acp] + Acyl-carrier protein + CO2 (R07762, EC 2.3.1.179). Catalysed by 3-oxoacyl-[acyl-carrier-protein] synthase II: RSA_06545.
- 3-Oxostearoyl-[acp] <=> (3R)-3-Hydroxyoctadecanoyl-[acyl-carrier protein]. 3-Oxostearoyl-[acp] + NADPH + H+ <=> (3R)-3-Hydroxyoctadecanoyl-[acyl-carrier protein] + NADP+ (R07763, EC 1.1.1.100). Catalysed by 3-oxoacyl-[acyl-carrier protein] reductase: fabG.
- (3R)-3-Hydroxyoctadecanoyl-[acyl-carrier protein] <=> (2E)-Octadecenoyl-[acp]. (3R)-3-Hydroxyoctadecanoyl-[acyl-carrier protein] <=> (2E)-Octadecenoyl-[acp] + H2O (R07764, EC 2.3.1.-, 4.2.1.-). Catalysed by 3-hydroxyacyl-[acyl-carrier-protein] dehydratase: fabZ.
- (2E)-Octadecenoyl-[acp] <=> Octadecanoyl-[acyl-carrier protein]. (2E)-Octadecenoyl-[acp] + NADH + H+ <=> Octadecanoyl-[acyl-carrier protein] + NAD+ (R07765, EC 1.3.1.9). Catalysed by enoyl-[acyl-carrier protein] reductase I: RSA_02740.

[Other genes on the map]
- acpP (RSA_06540): acyl carrier protein [K02078]

Name of this pathway: Fatty acid biosynthesis - Rickettsia philipii
KEGG pathway rph00061
Class: Metabolism > Lipid metabolism

[Modules complete in this genome]
- Fatty acid biosynthesis, elongation (M00083)
